Pyruvate metabolism - Coturnix japonica (Japanese quail)
KEGG pathway cjo00620
Organism: Coturnix japonica (Japanese quail) (Eukaryotes > Animals > Birds > Galliformes)
Derived from the reference map by orthology, which does not show that the pathway is active here.
Class: Metabolism > Carbohydrate metabolism

Pyruvate oxidation, pyruvate => acetyl-CoA (module M00307, complete in this genome):
(1) Pyruvate + Thiamin diphosphate => 2-(alpha-Hydroxyethyl)thiamine diphosphate. Pyruvate + Thiamin diphosphate <=> 2-(alpha-Hydroxyethyl)thiamine diphosphate + CO2 (R00014, EC 1.2.4.1). Catalysed by pyruvate dehydrogenase E1 component subunit alpha: PDHA1 (107325438); pyruvate dehydrogenase E1 component subunit beta: PDHB (107319788).
(2) 2-(alpha-Hydroxyethyl)thiamine diphosphate + Enzyme N6-(lipoyl)lysine <=> [Dihydrolipoyllysine-residue acetyltransferase] S-acetyldihydrolipoyllysine + Thiamin diphosphate (R03270, EC 1.2.4.1). Catalysed by pyruvate dehydrogenase E1 component subunit alpha: PDHA1; pyruvate dehydrogenase E1 component subunit beta: PDHB.
(3) [Dihydrolipoyllysine-residue acetyltransferase] S-acetyldihydrolipoyllysine <=> Acetyl-CoA + Enzyme N6-(dihydrolipoyl)lysine. Acetyl-CoA + Enzyme N6-(dihydrolipoyl)lysine <=> CoA + [Dihydrolipoyllysine-residue acetyltransferase] S-acetyldihydrolipoyllysine (R02569, EC 2.3.1.12). Catalysed by pyruvate dehydrogenase E2 component (dihydrolipoyllysine-residue acetyltransferase): DLAT (107324118).
  Alternative to steps 1-3: Pyruvate => Acetyl-CoA. Pyruvate + CoA + NAD+ <=> Acetyl-CoA + CO2 + NADH + H+ (R00209, EC 1.2.1.104). Catalysed by pyruvate dehydrogenase E1 component subunit alpha: PDHA1; pyruvate dehydrogenase E1 component subunit beta: PDHB; dihydrolipoyl dehydrogenase: DLD (107307966); pyruvate dehydrogenase E2 component (dihydrolipoyllysine-residue acetyltransferase): DLAT.
(4) Enzyme N6-(dihydrolipoyl)lysine <=> Enzyme N6-(lipoyl)lysine. Enzyme N6-(dihydrolipoyl)lysine + NAD+ <=> Enzyme N6-(lipoyl)lysine + NADH + H+ (R07618, EC 1.8.1.4). Catalysed by dihydrolipoyl dehydrogenase: DLD.

Further reactions:
  (S)-Malate <=> Pyruvate + CO2. (S)-Malate + NADP+ <=> Pyruvate + CO2 + NADPH + H+ (R00216, EC 1.1.1.40). Catalysed by malate dehydrogenase (oxaloacetate-decarboxylating)(NADP+): ME3 (107308475), ME1 (107311991).
  Oxaloacetate <=> (S)-Malate. (S)-Malate + NAD+ <=> Oxaloacetate + NADH + H+ (R00342, EC 1.1.1.37). Catalysed by malate dehydrogenase: MDH1 (107310702); malate dehydrogenase: MDH2 (107322573).
  Phosphoenolpyruvate => Pyruvate. ATP + Pyruvate <=> ADP + Phosphoenolpyruvate (R00200, EC 2.7.1.40). Catalysed by pyruvate kinase: PKM (107318499).
  Acetyl phosphate => Acetate. Acetyl phosphate + H2O <=> Acetate + Orthophosphate (R00317, EC 3.6.1.7). Catalysed by acylphosphatase: ACYP1 (107315100), ACYP2 (107310781).
  Acetyl-CoA => Acetate. Acetyl-CoA + H2O <=> CoA + Acetate (R00227, EC 3.1.2.1). Catalysed by acetyl-CoA hydrolase: ACOT12 (107306526).
  Acetate <=> Acetyl adenylate. ATP + Acetate <=> Diphosphate + Acetyl adenylate (R00316, EC 6.2.1.1). Catalysed by acetyl-CoA synthetase: ACSS2 (107322850), ACSS1 (107310958), 107315148.
  Acetyl adenylate <=> Acetyl-CoA. Acetyl adenylate + CoA <=> AMP + Acetyl-CoA (R00236, EC 6.2.1.1). Catalysed by acetyl-CoA synthetase: ACSS2, ACSS1, 107315148.
  Acetyl-CoA => Acetoacetyl-CoA. 2 Acetyl-CoA <=> CoA + Acetoacetyl-CoA (R00238, EC 2.3.1.9). Catalysed by acetyl-CoA C-acetyltransferase: ACAT1 (107308371), ACAT2 (107311511).
  (S)-Malate <=> Pyruvate. (S)-Malate + NAD+ <=> Pyruvate + CO2 + NADH + H+ (R00214, EC 1.1.1.38). Catalysed by malate dehydrogenase (oxaloacetate-decarboxylating): ME2 (107307001).
  Pyruvate => Oxaloacetate. ATP + Pyruvate + HCO3- <=> ADP + Orthophosphate + Oxaloacetate (R00344, EC 6.4.1.1). Catalysed by pyruvate carboxylase: PC (107322892).
  Acetyl-CoA => Malonyl-CoA. ATP + Acetyl-CoA + HCO3- <=> ADP + Orthophosphate + Malonyl-CoA (R00742, EC 6.4.1.2). Catalysed by acetyl-CoA carboxylase / biotin carboxylase 2: ACACB (107321488); acetyl-CoA carboxylase / biotin carboxylase 1: ACACA (107322768).
  (R)-Lactate => Pyruvate. (R)-Lactate + 2 Ferricytochrome c <=> Pyruvate + 2 Ferrocytochrome c + 2 H+ (R00197, EC 1.1.2.4). Catalysed by D-lactate dehydrogenase (cytochrome): LDHD (107319075).
  Phosphoenolpyruvate => Pyruvate. Nucleoside triphosphate + Pyruvate <=> NDP + Phosphoenolpyruvate (R02320, EC 2.7.1.40). Catalysed by pyruvate kinase: PKM.
  Oxaloacetate <=> Phosphoenolpyruvate. GTP + Oxaloacetate <=> GDP + Phosphoenolpyruvate + CO2 (R00431, EC 4.1.1.32). Catalysed by phosphoenolpyruvate carboxykinase (GTP): 107307214, PCK1 (107323226).
  Oxaloacetate <=> Phosphoenolpyruvate. ITP + Oxaloacetate <=> IDP + Phosphoenolpyruvate + CO2 (R00726, EC 4.1.1.32). Catalysed by phosphoenolpyruvate carboxykinase (GTP): 107307214, PCK1.
  (S)-Malate <=> Fumarate. (S)-Malate <=> Fumarate + H2O (R01082, EC 4.2.1.2). Catalysed by fumarate hydratase, class II: FH (107309456).
  (S)-Lactate <=> Pyruvate. (S)-Lactate + NAD+ <=> Pyruvate + NADH + H+ (R00703, EC 1.1.1.27). Catalysed by L-lactate dehydrogenase: LDHB (107317015), 107314688.
  Ethanol <=> Acetaldehyde. Ethanol + NADP+ <=> Acetaldehyde + NADPH + H+ (R00746, EC 1.1.1.2). Catalysed by alcohol dehydrogenase (NADP+): AKR1A1 (107317439).
  Acetaldehyde <=> Acetate. Acetaldehyde + NAD+ + H2O <=> Acetate + NADH + H+ (R00710, EC 1.2.1.3). Catalysed by aldehyde dehydrogenase (NAD+): ALDH2 (107321157), ALDH3A2 (107322396); aldehyde dehydrogenase family 9 member A1: ALDH9A1 (107317241); aldehyde dehydrogenase family 7 member A1: ALDH7A1 (107306701).
  Ethanol <=> Acetaldehyde. Ethanol + NAD+ <=> Acetaldehyde + NADH + H+ (R00754, EC 1.1.1.1). Catalysed by S-(hydroxymethyl)glutathione dehydrogenase / alcohol dehydrogenase: 107313656; alcohol dehydrogenase 1/7: 107313657, 107313658.
  (R)-S-Lactoylglutathione => (R)-Lactate. (R)-S-Lactoylglutathione + H2O <=> Glutathione + (R)-Lactate (R01736, EC 3.1.2.6). Catalysed by hydroxyacylglutathione hydrolase: 107320639.
  (R)-Lactaldehyde <=> Methylglyoxal. (R)-Lactaldehyde + NAD+ <=> Methylglyoxal + NADH + H+ (R02527, EC 1.1.1.79). Catalysed by glyoxylate/hydroxypyruvate reductase: GRHPR (107306744).
  (R)-S-Lactoylglutathione <=> Methylglyoxal. (R)-S-Lactoylglutathione <=> Glutathione + Methylglyoxal (R02530, EC 4.4.1.5). Catalysed by lactoylglutathione lyase: GLO1 (107311276).

Compounds on the reference map, across all species:
Pyruvate; Acetyl-CoA; Acetate; Oxaloacetate; Succinate; Formate; Thiamin diphosphate; Phosphoenolpyruvate; Malonyl-CoA; Acetaldehyde; Fumarate; (S)-Malate; (S)-Lactate; Acetyl phosphate; (R)-Lactate; Acetoacetyl-CoA; (S)-Lactaldehyde; Ethanol; Methylglyoxal; (R)-Lactaldehyde; (R)-2-Hydroxybutane-1,2,4-tricarboxylate; (R)-2-Ethylmalate; alpha-Isopropylmalate; Acetylenedicarboxylate; (R)-S-Lactoylglutathione; 2-Hydroxyethylenedicarboxylate; 2-(alpha-Hydroxyethyl)thiamine diphosphate; Acetyl adenylate; 2-Propylmalate; Enzyme N6-(lipoyl)lysine; Enzyme N6-(dihydrolipoyl)lysine; [Dihydrolipoyllysine-residue acetyltransferase] S-acetyldihydrolipoyllysine

Modules complete in this genome:
  Pyruvate oxidation, pyruvate => acetyl-CoA (M00307)

Related pathways:
  Glycolysis / Gluconeogenesis; Citrate cycle (TCA cycle); Fatty acid biosynthesis; Alanine, aspartate and glutamate metabolism; Glycine, serine and threonine metabolism; Valine, leucine and isoleucine biosynthesis; Glyoxylate and dicarboxylate metabolism; Propanoate metabolism; Butanoate metabolism; Nicotinate and nicotinamide metabolism
